A KEGG organism pathway
Organism: Aureispira anguillae (Prokaryotes > Bacteria > Bacteroidota > Aureispira)
Genes are placed on KEGG's reference pathway by orthology. The organism may not use every step.
Only part of this genome's gene assignments is listed here.

[Reactions]
- ADP-glucose => Amylose. ADP-glucose + Amylose <=> ADP + Amylose (R02421, EC 2.4.1.21). Catalysed by starch synthase: AsAng_0059480.
- D-Glucose 1-phosphate => CDP-glucose. CTP + D-Glucose 1-phosphate <=> Diphosphate + CDP-glucose (R00956, EC 2.7.7.33). Catalysed by glucose-1-phosphate cytidylyltransferase: AsAng_0054530.
- D-Glucose => D-Glucose 6-phosphate. ATP + D-Glucose <=> ADP + D-Glucose 6-phosphate (R00299, EC 2.7.1.2). Catalysed by glucokinase: AsAng_0024140.
- D-Glucose 6-phosphate <=> D-Fructose 6-phosphate (R00771, EC 5.3.1.9). Catalysed by glucose/mannose-6-phosphate isomerase: AsAng_0007560.
- Cellobiose => D-Glucose. Cellobiose + H2O <=> 2 D-Glucose (R00306, EC 3.2.1.21). Catalysed by beta-glucosidase: AsAng_0044040.
- Cellodextrin => Cellobiose + D-Glucose. Cellodextrin + (n-2) H2O <=> (n-2) D-Glucose + Cellobiose (R02887, EC 3.2.1.21). Catalysed by beta-glucosidase: AsAng_0044040.
- beta-D-Glucoside => D-Glucose. beta-D-Glucoside + H2O <=> D-Glucose + ROH (R03527, EC 3.2.1.21). Catalysed by beta-glucosidase: AsAng_0044040.

The pathway described above: Starch and sucrose metabolism - Aureispira anguillae
KEGG pathway aup00500
Class: Metabolism > Carbohydrate metabolism
